Phospholipid biosynthesis in Maridesulfovibrio salexigens DSM 2638

Genome GCF_000023445.1 (Thermodesulfobacteriota); 7 of 8 orthologous groups present.

- PlsC, 1-acyl-sn-glycerol-3-phosphate acyltransferase (COG0204; EC 2.3.1.51): DESAL_RS02700 (WP_015850422.1, 250 aa), DESAL_RS06375 (WP_245543792.1, 197 aa)
- CdsA, CDP-diglyceride synthetase (COG0575; EC 2.7.7.41): DESAL_RS06310 (WP_015851135.1, 267 aa)
- Cls, Phosphatidylserine/phosphatidylglycerophosphate/cardiolipin synthase (COG1502; EC 2.7.8.8): DESAL_RS00120 (WP_012765622.1, 461 aa)
- Psd, Phosphatidylserine decarboxylase (COG0688; EC 4.1.1.65): DESAL_RS05535 (WP_015850985.1, 423 aa), DESAL_RS11100 (WP_015852080.1, 298 aa), DESAL_RS11410 (WP_015852138.1, 411 aa)
- PgsA, Phosphatidylglycerophosphate synthase (COG0558; EC 2.7.8.5): DESAL_RS09065 (WP_015851688.1, 181 aa), DESAL_RS12110 (WP_015852279.1, 191 aa)
- PgpA, Phosphatidylglycerophosphatase A (COG1267; EC 3.1.3.27): DESAL_RS12455 (WP_015852348.1, 154 aa)
- PgpB, Membrane-associated phospholipid phosphatase (COG0671; EC 3.1.3.27): DESAL_RS06570 (WP_015851186.1, 199 aa), DESAL_RS14515 (WP_015852734.1, 208 aa), DESAL_RS19885 (WP_015853155.1, 210 aa)
Not found in this genome: PlsB (COG2937)
